Peptidoglycan recycling in Thiohalobacter thiocyanaticus

Class: Cell wall biogenesis. Proteins placed by automatic annotation (unreviewed entries).

Member: anhydro-N-acetylmuramic acid kinase (EC 2.7.1.170). Genes: anmK (FOKN1_2754, A0A1Z4VV94), anmK (D6C00_11080, A0A426QKX0)
  1,6-anhydro-N-acetyl-beta-muramate + ATP + H2O = N-acetyl-D-muramate 6-phosphate + ADP + H(+) [RHEA:24952]
Member: UDP-N-acetylmuramate L-alanyl-gamma-D-glutamyl-meso-2,6-diaminoheptanedioate ligase (EC 6.3.2.45). Genes: mpl (FOKN1_0762, A0A1Z4VPK9), mpl (D6C00_05660, A0A426QID5)
  UDP-N-acetyl-alpha-D-muramate + L-alanyl-gamma-D-glutamyl-meso-2,6-diaminopimelate + ATP = UDP-N-acetyl-alpha-D-muramoyl-L-alanyl-gamma-D-glutamyl-meso-2,6-diaminopimelate + ADP + phosphate + H(+) [RHEA:29563]
Other members. Genes: nagZ (FOKN1_2130, A0A1Z4VSA2), nagZ (D6C00_15195, A0A426QEG3)
